Dopamine biosynthesis in Leucopsar rothschildi

Class: Catecholamine biosynthesis. Proteins placed by automatic annotation (unreviewed entries).

Other members. Genes: Th_0 (LEUROT_R03874, A0A7K8E3K8)
